Organism: Cenchrus purpureus
Source: MapMan bin assignment (PLAZA 5.0)

Genes assigned to this bin (3):
- GWHGAORA028894
- GWHGAORA057661
- GWHGAORA057666

MapMan bin: Coenzyme metabolism > tetrapyrrol biosynthesis > uroporphyrinogen III formation > porphobilinogen synthase
Identifier: 7.12.2.1
Parent bin: Coenzyme metabolism > tetrapyrrol biosynthesis > uroporphyrinogen III formation
